A KEGG organism pathway
Organism: Amborella trichopoda (Eukaryotes > Plants > Basal angiosperms > Amborella family)
The steps and any description are KEGG's general ones. This genome's genes are matched to them by orthology.

Reaction sequence 1
(1) Propanoyl-CoA <=> Propenoyl-CoA. Propanoyl-CoA + Oxygen <=> Propenoyl-CoA + Hydrogen peroxide (R12356, EC 1.3.3.6). Catalysed by acyl-CoA oxidase: ACX2 (18421970), 18428210, ACX4 (18433442), 18442263.
(2) Propenoyl-CoA <=> 3-Hydroxypropionyl-CoA. 3-Hydroxypropionyl-CoA <=> Propenoyl-CoA + H2O (R03045, EC 4.2.1.17). Catalysed by enoyl-CoA hydratase: ECHIA (18431271).
(3) 3-Hydroxypropionyl-CoA => 3-Hydroxypropanoate. 3-Hydroxypropanoate + CoA <=> 3-Hydroxypropionyl-CoA + H2O (R03158, EC 3.1.2.4). Catalysed by 3-hydroxyisobutyryl-CoA hydrolase: 18426763, 18432622, 18434236, 18437440, 18437448.
(4) 3-Hydroxypropanoate <=> 3-Oxopropanoate. 3-Hydroxypropanoate + NAD+ <=> 3-Oxopropanoate + NADH + H+ (R01608, EC 1.1.1.59). Catalysed by 3-hydroxyisobutyrate/3-hydroxypropionate dehydrogenase: 18427315.
(5) 3-Oxopropanoate => Acetyl-CoA. 3-Oxopropanoate + CoA + NAD+ <=> Acetyl-CoA + CO2 + NADH + H+ (R00705, EC 1.2.1.18, 1.2.1.27). Catalysed by malonate-semialdehyde dehydrogenase (acetylating) / methylmalonate-semialdehyde dehydrogenase: ALDH6B2 (18442605). Alternatively: 3-Oxopropanoate + CoA + NADP+ <=> Acetyl-CoA + CO2 + NADPH + H+ (R00706, EC 1.2.1.18). Catalysed by malonate-semialdehyde dehydrogenase (acetylating) / methylmalonate-semialdehyde dehydrogenase: ALDH6B2.

Further reactions
* (2S,3R)-3-Hydroxybutane-1,2,3-tricarboxylate <=> Succinate. (2S,3R)-3-Hydroxybutane-1,2,3-tricarboxylate <=> Pyruvate + Succinate (R00409, EC 4.1.3.30). Catalysed by isocitrate/methylisocitrate lyase: 18421613, 18421648, 18421679.
* Propanoyl-CoA <=> Propionyladenylate. Propionyladenylate + CoA <=> AMP + Propanoyl-CoA (R00926, EC 6.2.1.1). Catalysed by acetyl-CoA synthetase: ACS (18434600).
* Propionyladenylate <=> Propanoate. ATP + Propanoate <=> Diphosphate + Propionyladenylate (R01354, EC 6.2.1.1). Catalysed by acetyl-CoA synthetase: ACS.
* Thiamin diphosphate + 2-Oxobutanoate => 2-(alpha-Hydroxypropyl)thiamine diphosphate. 2-Oxobutanoate + Thiamin diphosphate <=> 2-(alpha-Hydroxypropyl)thiamine diphosphate + CO2 (R10996, EC 1.2.4.4). Catalysed by 2-oxoisovalerate dehydrogenase E1 component subunit alpha: 18436937; 2-oxoisovalerate dehydrogenase E1 component subunit beta: 18421443.
* 2-(alpha-Hydroxypropyl)thiamine diphosphate + Enzyme N6-(lipoyl)lysine <=> Enzyme N6-(S-propyldihydrolipoyl)lysine + Thiamin diphosphate (R10997, EC 1.2.4.4). Catalysed by 2-oxoisovalerate dehydrogenase E1 component subunit alpha: 18436937; 2-oxoisovalerate dehydrogenase E1 component subunit beta: 18421443.
* Enzyme N6-(S-propyldihydrolipoyl)lysine => Enzyme N6-(dihydrolipoyl)lysine + Propanoyl-CoA. Propanoyl-CoA + Enzyme N6-(dihydrolipoyl)lysine <=> CoA + Enzyme N6-(S-propyldihydrolipoyl)lysine (R10998, EC 2.3.1.168). Catalysed by 2-oxoisovalerate dehydrogenase E2 component (dihydrolipoyl transacylase): BCE2 (18430271).
* Enzyme N6-(dihydrolipoyl)lysine => Enzyme N6-(lipoyl)lysine. Enzyme N6-(dihydrolipoyl)lysine + NAD+ <=> Enzyme N6-(lipoyl)lysine + NADH + H+ (R07618, EC 1.8.1.4). Catalysed by dihydrolipoyl dehydrogenase: 18431228, 18437335, 18448186.
* Acetyl-CoA => Malonyl-CoA. ATP + Acetyl-CoA + HCO3- <=> ADP + Orthophosphate + Malonyl-CoA (R00742, EC 6.4.1.2). Catalysed by acetyl-CoA carboxylase, biotin carboxylase subunit: 18427080, 18440765; acetyl-CoA carboxylase carboxyl transferase subunit alpha: 18423058, CAC3 (18437818); acetyl-CoA carboxylase carboxyl transferase subunit beta: accD (2546605); acetyl-CoA carboxylase biotin carboxyl carrier protein: 18427947, 18437208; acetyl-CoA carboxylase / biotin carboxylase 1: ACC1 (18422110).
* Malonyl-CoA => Acetyl-CoA. Malonyl-CoA <=> Acetyl-CoA + CO2 (R00233, EC 4.1.1.9). Catalysed by malonyl-CoA decarboxylase: 18434990.
* (S)-Methylmalonate semialdehyde => Propanoyl-CoA. (S)-Methylmalonate semialdehyde + CoA + NAD+ <=> Propanoyl-CoA + CO2 + NADH + H+ (R00935, EC 1.2.1.27). Catalysed by malonate-semialdehyde dehydrogenase (acetylating) / methylmalonate-semialdehyde dehydrogenase: ALDH6B2.
* Succinate <=> Succinyl-CoA. GTP + Succinate + CoA <=> GDP + Orthophosphate + Succinyl-CoA (R00432, EC 6.2.1.4). Catalysed by succinyl-CoA synthetase alpha subunit: 18437566; succinyl-CoA synthetase beta subunit: 18447203.
* 2-Hydroxybutanoic acid <=> 2-Oxobutanoate. 2-Hydroxybutanoic acid + NAD+ <=> 2-Oxobutanoate + NADH + H+ (R01000, EC 1.1.1.27). Catalysed by L-lactate dehydrogenase: 18433408.

The pathway described above: Propanoate metabolism - Amborella trichopoda
KEGG pathway atr00640
Class: Metabolism > Carbohydrate metabolism
